One subsystem of EMBL GEMs Mesotoga prima MesG1 Ag 4 2, a genome-scale metabolic model of Mesotoga prima MesG1 Ag 4 2: 14 reactions and 7 genes.
The model file names no subsystems; reactions are grouped by the subsystem or pathway that their identifiers have in BiGG, VMH, KEGG or MetaCyc, so a group may be only a fragment of its pathway.

- 3-Oxododecanoyl-CoA + CoA → Acetyl-CoA + Decanoyl-CoA (n-C10:0CoA) in the cytosol. Acetyl-CoA C-acyltransferase (decanoyl-CoA) (r) (EC 2.3.1.9), encoded by WP_014731037.1.
- 2 Acetyl-CoA ⇌ Acetoacetyl-CoA + CoA in the cytosol. Acetyl-CoA C-acetyltransferase (EC 2.3.1.9), encoded by WP_014731037.1.
- Acetyl-CoA + Butanoyl-CoA ⇌ 3-Oxohexanoyl-CoA + CoA in the cytosol. Acetyl-CoA C-acyltransferase (butanoyl-CoA) (r) (EC 2.3.1.9), encoded by WP_014731037.1.
- Acetyl-CoA + Hexanoyl-CoA (n-C6:0CoA) ⇌ 3-Oxooctanoyl-CoA + CoA in the cytosol. Acetyl-CoA C-acyltransferase (hexanoyl-CoA) (r) (EC 2.3.1.9), encoded by WP_014731037.1.
- Acetyl-CoA + Octanoyl-CoA (n-C8:0CoA) ⇌ 3-Oxodecanoyl-CoA + CoA in the cytosol. Acetyl-CoA C-acyltransferase (octanoyl-CoA) (r) (EC 2.3.1.9), encoded by WP_014731037.1.
- Acetyl-CoA + Dodecanoyl-CoA (n-C12:0CoA) ⇌ 3-Oxotetradecanoyl-CoA + CoA in the cytosol. Acetyl-CoA C-acyltransferase (dodecanoyl-CoA) (r) (EC 2.3.1.9), encoded by WP_014731037.1.
- Acetyl-CoA + Tetradecanoyl-CoA (n-C14:0CoA) ⇌ 3-Oxohexadecanoyl-CoA + CoA in the cytosol. Acetyl-CoA C-acyltransferase (tetradecanoyl-CoA) (r) (EC 2.3.1.9), encoded by WP_014731037.1.
- 3-Oxooctadecanoyl-CoA + CoA ⇌ Acetyl-CoA + Palmitoyl-CoA (n-C16:0CoA) in the cytosol. Acetyl-CoA acyltransferase (hexadecanoyl-CoA), (r), encoded by WP_014731037.1.
- Acetyl-CoA + ATP + Bicarbonate → ADP + H+ + Malonyl-CoA + Phosphate in the cytosol. Acetyl-CoA carboxylase (EC 6.4.1.2), encoded by WP_006487061.1 and WP_014731108.1.
- Acyl carrier protein + Malonyl-CoA ⇌ CoA + Malonyl-[acyl-carrier protein] in the cytosol. Malonyl-CoA-ACP transacylase (EC 2.3.1.86), encoded by WP_014730374.1 or (WP_006491769.1 and WP_014730374.1).
- Acetyl-ACP + H+ + Malonyl-[acyl-carrier protein] → Acyl carrier protein + Acetoacetyl-ACP + CO2 in the cytosol. Beta-ketoacyl-ACP synthase (EC 2.3.1.86), encoded by WP_014730372.1 or WP_014731041.1.
- Acyl carrier protein + Acetyl-CoA ⇌ Acetyl-ACP + CoA in the cytosol. Acetyl-CoA ACP transacylase (EC 2.3.1.86), encoded by WP_014730372.1 or WP_014731041.1.
- Acetyl-CoA + H+ + Malonyl-[acyl-carrier protein] → Acetoacetyl-ACP + CO2 + CoA in the cytosol. Beta-ketoacyl-ACP synthase (2) (EC 2.3.1.180), encoded by WP_014730372.1 or WP_014731041.1.
- H+ + Malonyl-[acyl-carrier protein] → Acetyl-ACP + CO2 in the cytosol. Malonyl-ACP decarboxylase (EC 4.1.1.87), encoded by WP_014730372.1 or WP_014731041.1.

Genes: WP_014731037.1, WP_006487061.1, WP_014731108.1, WP_014730372.1, WP_014731041.1, WP_014730374.1, WP_006491769.1

Subsystem: Membrane Lipid Metabolism